Urea degradation in Corynebacterium liangguodongii

Class: Nitrogen metabolism. Proteins placed by automatic annotation (unreviewed entries).

Sub-pathway: CO(2) and NH(3) from urea (urease route)
Step 1 of 1: urease (EC 3.5.1.5). Genes: ureC (C3E79_07245, A0A2S0WEV0), ureB (C3E79_07250, A0A2S0WEV9), ureA (C3E79_07255, A0A2S0WEX3)
  urea + 2 H2O + H(+) = hydrogencarbonate + 2 NH4(+) [RHEA:20557]
